A KEGG organism pathway
Organism: Faecalibacter bovis (Prokaryotes > Bacteria > Bacteroidota > Faecalibacter)
Derived from the reference map by orthology, which does not show that the pathway is active here.

## Reaction sequence 1
1) L-Aspartate => Iminoaspartate. L-Aspartate + Oxygen <=> Iminoaspartate + Hydrogen peroxide (R00481, EC 1.4.3.16). Catalysed by L-aspartate oxidase: nadB (J9309_06260).
2) Iminoaspartate => Quinolinate. Quinolinate + 2 H2O + Orthophosphate <=> Iminoaspartate + Glycerone phosphate (R04292, EC 2.5.1.72). Catalysed by quinolinate synthase: nadA (J9309_06255).
3) Quinolinate => Nicotinate D-ribonucleotide. Nicotinate D-ribonucleotide + Diphosphate + CO2 <=> Quinolinate + 5-Phospho-alpha-D-ribose 1-diphosphate (R03348, EC 2.4.2.19). Catalysed by nicotinate-nucleotide pyrophosphorylase (carboxylating): nadC (J9309_06270).
4) Nicotinate D-ribonucleotide <=> Deamino-NAD+. ATP + Nicotinate D-ribonucleotide <=> Diphosphate + Deamino-NAD+ (R03005, EC 2.7.7.18). Catalysed by nicotinate-nucleotide adenylyltransferase: J9309_06435.
5) Deamino-NAD+ => NAD+. ATP + Deamino-NAD+ + Ammonia <=> AMP + Diphosphate + NAD+ (R00189, EC 6.3.1.5). Catalysed by NAD+ synthase: nadE (J9309_03485).

## Further reactions
* Succinate semialdehyde => Succinate. Succinate semialdehyde + NAD+ + H2O <=> Succinate + NADH + H+ (R00713, EC 1.2.1.16). Catalysed by succinate-semialdehyde dehydrogenase / glutarate-semialdehyde dehydrogenase: J9309_00515.
* Succinate semialdehyde => Succinate. Succinate semialdehyde + NADP+ + H2O <=> Succinate + NADPH + H+ (R00714, EC 1.2.1.16, 1.2.1.79). Catalysed by succinate-semialdehyde dehydrogenase / glutarate-semialdehyde dehydrogenase: J9309_00515.
* Nicotinate D-ribonucleotide <=> Nicotinate. Nicotinate D-ribonucleotide + Diphosphate + ADP + Orthophosphate <=> Nicotinate + 5-Phospho-alpha-D-ribose 1-diphosphate + ATP + H2O + H+ (R01724, EC 6.3.4.21). Catalysed by nicotinate phosphoribosyltransferase: pncB (J9309_09055).
* Nicotinate D-ribonucleotide => Nicotinate D-ribonucleoside. Nicotinate D-ribonucleotide + H2O <=> Nicotinate D-ribonucleoside + Orthophosphate (R03346, EC 3.1.3.5). Catalysed by 5'-nucleotidase: J9309_11910; 5'/3'-nucleotidase: surE (J9309_02215).
* Nicotinate D-ribonucleoside <=> Nicotinate. Nicotinate D-ribonucleoside + Orthophosphate <=> Nicotinate + alpha-D-Ribose 1-phosphate + H+ (R02295, EC 2.4.2.1). Catalysed by purine-nucleoside phosphorylase: J9309_13360.
* Nicotinamide => Nicotinate. Nicotinamide + H2O <=> Nicotinate + Ammonia (R01268, EC 3.5.1.19). Catalysed by nicotinamidase/pyrazinamidase: pncA (J9309_06885).
* Nicotinamide D-ribonucleotide <=> NAD+. ATP + Nicotinamide D-ribonucleotide <=> Diphosphate + NAD+ (R00137, EC 2.7.7.18). Catalysed by nicotinate-nucleotide adenylyltransferase: J9309_06435.
* NAD+ => NADP+. ATP + NAD+ <=> ADP + NADP+ (R00104, EC 2.7.1.23). Catalysed by NAD+ kinase: J9309_04495.
* NAD+ => Nicotinamide. NAD+ + Histone N6-acetyl-L-lysine + H2O <=> Nicotinamide + Histone-L-lysine + O-Acetyl-ADP-ribose + H+ (R10633, EC 2.3.1.286). Catalysed by NAD-dependent protein deacetylase/lipoamidase: J9309_07830.
* NAD+ => Nicotinamide. NAD+ + Protein N6-acetyl-L-lysine + H2O <=> Nicotinamide + Protein lysine + O-Acetyl-ADP-ribose + H+ (R10634, EC 2.3.1.286). Catalysed by NAD-dependent protein deacetylase/lipoamidase: J9309_07830.
* Nicotinamide D-ribonucleotide => Nicotinamide-beta-riboside. Nicotinamide D-ribonucleotide + H2O <=> Nicotinamide-beta-riboside + Orthophosphate (R02323, EC 3.1.3.5). Catalysed by 5'-nucleotidase: J9309_11910; 5'/3'-nucleotidase: surE.
* Nicotinamide-beta-riboside <=> Nicotinamide. Nicotinamide-beta-riboside + Orthophosphate <=> Nicotinamide + alpha-D-Ribose 1-phosphate (R02294, EC 2.4.2.1). Catalysed by purine-nucleoside phosphorylase: J9309_13360.

The pathway described above: Nicotinate and nicotinamide metabolism - Faecalibacter bovis
KEGG pathway fbo00760
Class: Metabolism > Metabolism of cofactors and vitamins

## Modules complete in this genome
* NAD biosynthesis, aspartate => quinolinate => NAD (M00115)
